Pathway: Galactose metabolism - Salinivibrio kushneri
KEGG pathway sks00052
Organism: Salinivibrio kushneri (Prokaryotes > Bacteria > other Gammaproteobacteria > Salinivibrio)
Projected from a reference pathway through KEGG orthologs, so not all of it need apply to this organism.
Class: Metabolism > Carbohydrate metabolism

Reactions
- UDP-alpha-D-galactose <=> UDP-glucose. UDP-glucose <=> UDP-alpha-D-galactose (R00291, EC 5.1.3.2). Catalysed by UDP-glucose 4-epimerase: galE (FCN78_08555).
- D-Tagatose 6-phosphate <=> D-Tagatose 1,6-bisphosphate. D-Tagatose 6-phosphate + ATP <=> D-Tagatose 1,6-bisphosphate + ADP (R03236, EC 2.7.1.11). Catalysed by 6-phosphofructokinase 1: pfkA (FCN78_01030).
- D-Tagatose 6-phosphate <=> D-Tagatose 1,6-bisphosphate. CTP + D-Tagatose 6-phosphate <=> CDP + D-Tagatose 1,6-bisphosphate (R03237, EC 2.7.1.11). Catalysed by 6-phosphofructokinase 1: pfkA.
- D-Tagatose 6-phosphate <=> D-Tagatose 1,6-bisphosphate. UTP + D-Tagatose 6-phosphate <=> UDP + D-Tagatose 1,6-bisphosphate (R03238, EC 2.7.1.11). Catalysed by 6-phosphofructokinase 1: pfkA.
- D-Tagatose 6-phosphate <=> D-Tagatose 1,6-bisphosphate. ITP + D-Tagatose 6-phosphate <=> IDP + D-Tagatose 1,6-bisphosphate (R03239, EC 2.7.1.11). Catalysed by 6-phosphofructokinase 1: pfkA.
- Sucrose => D-Glucose + D-Fructose. Sucrose + H2O <=> D-Fructose + D-Glucose (R00801, EC 3.2.1.10, 3.2.1.26). Catalysed by oligo-1,6-glucosidase: FCN78_13740; beta-fructofuranosidase: FCN78_14085.
- Raffinose => Melibiose. Raffinose + H2O <=> Melibiose + D-Fructose (R02410, EC 3.2.1.26). Catalysed by beta-fructofuranosidase: FCN78_14085.
- Stachyose => D-Gal alpha 1->6D-Gal alpha 1->6D-Glucose. Stachyose + H2O <=> D-Gal alpha 1->6D-Gal alpha 1->6D-Glucose + D-Fructose (R03635, EC 3.2.1.26). Catalysed by beta-fructofuranosidase: FCN78_14085.
- D-Glucose 1-phosphate <=> UDP-glucose. UTP + D-Glucose 1-phosphate <=> Diphosphate + UDP-glucose (R00289, EC 2.7.7.9). Catalysed by UTP--glucose-1-phosphate uridylyltransferase: galU (FCN78_01655).
- D-Glucose 1-phosphate <=> alpha-D-Glucose 6-phosphate (R00959, EC 5.4.2.2). Catalysed by phosphoglucomutase: pgm (FCN78_04675).
